# Protein modification > phosphorylation

Organism: Lolium perenne
Source: MapMan bin assignment (PLAZA 5.0)

Protein modification > phosphorylation > TKL protein kinase superfamily (751):
V3.Lp_scaffold_5880G2, V3.Lp_chr4_0G4554, V3.Lp_chr6_0G17536, V3.Lp_chr4_0G10932, V3.Lp_chr5_0G18350, V3.Lp_chr6_0G3272, V3.Lp_chr6_0G19956, V3.Lp_chr6_0G10266, V3.Lp_chr3_0G6482, V3.Lp_chr7_0.1G4222, V3.Lp_chr6_0G3242, V3.Lp_chr4_0G25534, V3.Lp_chr3_0G20840, V3.Lp_chr6_0G8024, V3.Lp_scaffold_672G44, V3.Lp_chr3_0G14296, V3.Lp_chr4_0G10312, V3.Lp_chr7_0.1G3560, V3.Lp_chr4_0G2410, V3.Lp_chr2_0G22852, V3.Lp_chr6_0G4114, V3.Lp_chr4_0G6092, V3.Lp_chr3_0G11124, V3.Lp_chr3_0G13692, V3.Lp_chr5_0G1806,
V3.Lp_chr3_0G5972, V3.Lp_chr3_0G14506, V3.Lp_chr7_0.1G236, V3.Lp_chr2_0G23062, V3.Lp_chr4_0G26374, V3.Lp_chr2_0G19926, V3.Lp_chr2_0G21306, V3.Lp_chr3_0G4382, V3.Lp_chr7_0.1G3394, V3.Lp_chr5_0G13642, V3.Lp_chr1_0G892, V3.Lp_chr4_0G7170, V3.Lp_chr2_0G7536, V3.Lp_chr3_0G25850, V3.Lp_chr2_0G16812, V3.Lp_chr1_0G17572, V3.Lp_chr2_0G22364, V3.Lp_chr7_0.1G2978, V3.Lp_chr3_0G14516, V3.Lp_chr5_0G11508, V3.Lp_chr3_0G17260, V3.Lp_chr2_0G22342, V3.Lp_chr3_0G6208, V3.Lp_chr6_0G13556, V3.Lp_chr2_0G18760,
V3.Lp_chr2_0G19850, V3.Lp_chr5_0G2516, V3.Lp_chr2_0G19582, V3.Lp_chr1_0G14328, V3.Lp_chr3_0G15874, V3.Lp_chr7_0.1G6322, V3.Lp_chr5_0G7340, V3.Lp_chr7_0.1G9954, V3.Lp_chr2_0G20460, V3.Lp_chr7_0.1G5348, V3.Lp_chr4_0G14636, V3.Lp_chr2_0G18328, V3.Lp_chr3_0G17152, V3.Lp_chr7_0.1G9212, V3.Lp_chr6_0G15802, V3.Lp_chr2_0G22180, V3.Lp_chr3_0G4660, V3.Lp_chr5_0G8606, V3.Lp_chr6_0G7250, V3.Lp_chr4_0G1478, V3.Lp_chr4_0G23930, V3.Lp_chr2_0G4274, V3.Lp_chr6_0G3156, V3.Lp_chr7_0.1G10874, V3.Lp_chr2_0G18318,
V3.Lp_scaffold_1410G2, V3.Lp_scaffold_636G18, V3.Lp_chr2_0G22166, V3.Lp_chr3_0G21378, V3.Lp_chr6_0G19948, V3.Lp_chr4_0G29592, V3.Lp_chr4_0G27916, V3.Lp_chr4_0G28868, V3.Lp_chr4_0G2450, V3.Lp_chr7_0.1G8504, V3.Lp_chr5_0G36, V3.Lp_chr7_0.1G10836, V3.Lp_chr7_0.1G652, V3.Lp_chr5_0G11592, V3.Lp_chr3_0G11908, V3.Lp_chr1_0G8104, V3.Lp_chr4_0G6816, V3.Lp_chr5_0G1314, V3.Lp_chr7_0.1G12298, V3.Lp_chr4_0G19010, V3.Lp_chr4_0G1736, V3.Lp_chr1_0G17770, V3.Lp_chr1_0G16772, V3.Lp_chr4_0G21576, V3.Lp_chr3_0G9022,
V3.Lp_chr3_0G17694, V3.Lp_chr2_0G7378, V3.Lp_chr3_0G9424, V3.Lp_chr1_0G10376, V3.Lp_chr4_0G1434, V3.Lp_chr6_0G6844, V3.Lp_chr6_0G7700, V3.Lp_chr6_0G19380, V3.Lp_chr6_0G18946, V3.Lp_chr4_0G20840, V3.Lp_chr4_0G852, V3.Lp_chr1_0G6902, V3.Lp_chr2_0G4962, V3.Lp_chr4_0G5158, V3.Lp_chr2_0G23022, V3.Lp_chr4_0G27092, V3.Lp_chr7_0.1G11778, V3.Lp_chr1_0G1200, V3.Lp_chr7_0.1G2536, V3.Lp_chr3_0G14534, V3.Lp_chr1_0G5934, V3.Lp_chr4_0G7510, V3.Lp_chr2_0G24652, V3.Lp_chr4_0G748, V3.Lp_chr7_0.1G9198,
V3.Lp_chr7_0.1G100, V3.Lp_chr6_0G19818, V3.Lp_chr2_0G21144, V3.Lp_chr2_0G17752, V3.Lp_chr2_0G22196, V3.Lp_chr7_0.1G9610, V3.Lp_chr4_0G6956, V3.Lp_chr5_0G6476, V3.Lp_chr2_0G22994, V3.Lp_chr7_0.1G1294, V3.Lp_chr7_0.1G12292, V3.Lp_chr6_0G872, V3.Lp_chr2_0G1182, V3.Lp_chr7_0.1G8118, V3.Lp_chr3_0G1690, V3.Lp_chr7_0.1G3408, V3.Lp_chr7_0.1G6588, V3.Lp_chr3_0G25884, V3.Lp_chr6_0G7584, V3.Lp_chr1_0G1994, V3.Lp_chr5_0G244, V3.Lp_chr3_0G2598, V3.Lp_chr7_0.1G8568, V3.Lp_chr5_0G17356, V3.Lp_chr7_0.1G7628,
V3.Lp_chr2_0G11424, V3.Lp_chr7_0.1G10204, V3.Lp_chr4_0G20352, V3.Lp_chr7_0.1G6586, V3.Lp_chr7_0.1G12246, V3.Lp_chr6_0G17546, V3.Lp_chr4_0G9618, V3.Lp_chr7_0.1G6336, V3.Lp_chr7_0.1G10714, V3.Lp_chr3_0G20868, V3.Lp_chr6_0G3268, V3.Lp_chr5_0G460, V3.Lp_chr7_0.1G7584, V3.Lp_chr5_0G4468, V3.Lp_chr4_0G10890, V3.Lp_chr6_0G952, V3.Lp_chr4_0G28640, V3.Lp_chr7_0.1G10868, V3.Lp_chr3_0G9826, V3.Lp_chr4_0G21978, V3.Lp_chr2_0G17128, V3.Lp_chr3_0G17886, V3.Lp_chr3_0G8300, V3.Lp_chr1_0G12200, V3.Lp_chr4_0G17568,
V3.Lp_chr2_0G12072, V3.Lp_chr3_0G25566, V3.Lp_chr5_0G15644, V3.Lp_chr7_0.1G1816, V3.Lp_chr6_0G746, V3.Lp_chr4_0G1000, V3.Lp_chr3_0G26282, V3.Lp_chr5_0G11322, V3.Lp_chr5_0G8324, V3.Lp_chr2_0G13444, V3.Lp_chr3_0G22974, V3.Lp_chr6_0G418, V3.Lp_chr6_0G6030, V3.Lp_chr1_0G214, V3.Lp_chr4_0G4606, V3.Lp_chr2_0G24706, V3.Lp_chr1_0G2560, V3.Lp_chr7_0.1G4020, V3.Lp_chr7_0.1G5234, V3.Lp_chr2_0G13904, V3.Lp_chr2_0G7142, V3.Lp_chr2_0G550, V3.Lp_chr1_0G10716, V3.Lp_chr7_0.1G2866, V3.Lp_chr3_0G17418,
V3.Lp_chr1_0G894, V3.Lp_chr7_0.1G2908, V3.Lp_chr6_0G19218, V3.Lp_chr3_0G5006, V3.Lp_chr3_0G8304, V3.Lp_chr3_0G19410, V3.Lp_chr7_0.1G11950, V3.Lp_chr7_0.1G7726, V3.Lp_scaffold_7795G2, V3.Lp_chr3_0G17370, V3.Lp_chr2_0G9138, V3.Lp_chr1_0G1862, V3.Lp_chr5_0G4002, V3.Lp_chr3_0G26164, V3.Lp_chr1_0G6472, V3.Lp_chr1_0G198, V3.Lp_chr3_0G25464, V3.Lp_chr3_0G14236, V3.Lp_chr1_0G18832, V3.Lp_chr4_0G9570, V3.Lp_chr2_0G238, V3.Lp_chr1_0G16222, V3.Lp_chr2_0G24848, V3.Lp_chr2_0G2646, V3.Lp_chr4_0G148,
V3.Lp_chr5_0G17922, V3.Lp_chr7_0.1G3918, V3.Lp_chr1_0G10380, V3.Lp_chr1_0G14212, V3.Lp_chr3_0G19506, V3.Lp_chr2_0G12266, V3.Lp_chr3_0G2846, V3.Lp_chr4_0G26, V3.Lp_chr6_0G16106, V3.Lp_chr3_0G14504, V3.Lp_chr5_0G608, V3.Lp_chr3_0G25948, V3.Lp_chr7_0.1G2964, V3.Lp_chr6_0G6898, V3.Lp_chr4_0G29476, V3.Lp_chr7_0.1G6708, V3.Lp_chr4_0G28848, V3.Lp_chr1_0G2218, V3.Lp_chr7_0.1G11544, V3.Lp_chr7_0.1G10358, V3.Lp_chr4_0G18274, V3.Lp_chr6_0G3914, V3.Lp_chr6_0G20316, V3.Lp_chr2_0G5654, V3.Lp_chr4_0G9214,
V3.Lp_chr2_0G438, V3.Lp_chr5_0G18574, V3.Lp_chr4_0G5382, V3.Lp_chr7_0.1G804, V3.Lp_chr4_0G1636, V3.Lp_chr6_0G17766, V3.Lp_chr3_0G26012, V3.Lp_chr6_0G13276, V3.Lp_chr2_0G17302, V3.Lp_scaffold_672G26, V3.Lp_chr1_0G19678, V3.Lp_chr5_0G3466, V3.Lp_chr1_0G12506, V3.Lp_chr5_0G18178, V3.Lp_chr7_0.1G3768, V3.Lp_chr4_0G10882, V3.Lp_chr4_0G13200, V3.Lp_chr4_0G27528, V3.Lp_chr5_0G9050, V3.Lp_chr4_0G24738, V3.Lp_chr5_0G4072, V3.Lp_chr7_0.1G9276, V3.Lp_chr1_0G4592, V3.Lp_chr4_0G6588, V3.Lp_chr6_0G1088,
V3.Lp_chr5_0G13648, V3.Lp_chr1_0G19080, V3.Lp_chr4_0G23162, V3.Lp_chr2_0G21154, V3.Lp_chr3_0G20390, V3.Lp_chr3_0G1240, V3.Lp_chr6_0G6336, V3.Lp_chr5_0G17286, V3.Lp_chr3_0G26154, V3.Lp_chr7_0.1G11964, V3.Lp_chr7_0.1G2394, V3.Lp_chr5_0G5690, V3.Lp_chr7_0.1G12296, V3.Lp_chr5_0G7958, V3.Lp_chr6_0G5676, V3.Lp_chr1_0G11436, V3.Lp_chr3_0G22890, V3.Lp_chr6_0G17512, V3.Lp_chr4_0G11998, V3.Lp_chr2_0G7476, V3.Lp_chr2_0G18384, V3.Lp_chr5_0G12098, V3.Lp_chr1_0G6380, V3.Lp_chr4_0G16658, V3.Lp_chr2_0G5570,
V3.Lp_chr4_0G23904, V3.Lp_chr6_0G10888, V3.Lp_chr5_0G6840, V3.Lp_chr2_0G13986, V3.Lp_chr7_0.1G2948, V3.Lp_chr3_0G16054, V3.Lp_chr6_0G1402, V3.Lp_chr3_0G26112, V3.Lp_chr3_0G22452, V3.Lp_chr2_0G21902, V3.Lp_chr5_0G9430, V3.Lp_chr7_0.1G9268, V3.Lp_chr6_0G9804, V3.Lp_chr2_0G22916, V3.Lp_chr5_0G14840, V3.Lp_chr4_0G18576, V3.Lp_chr2_0G17238, V3.Lp_chr3_0G17148, V3.Lp_chr2_0G3542, V3.Lp_chr2_0G10444, V3.Lp_chr7_0.1G1506, V3.Lp_chr6_0G7608, V3.Lp_chr2_0G6238, V3.Lp_scaffold_3697G2, V3.Lp_chr2_0G23674,
V3.Lp_chr2_0G7534, V3.Lp_chr4_0G20948, V3.Lp_chr2_0G6192, V3.Lp_chr6_0G7556, V3.Lp_chr7_0.1G692, V3.Lp_chr7_0.1G834, V3.Lp_chr3_0G9992, V3.Lp_chr2_0G19276, V3.Lp_chr1_0G8270, V3.Lp_chr3_0G21738, V3.Lp_chr7_0.1G10904, V3.Lp_chr1_0G3972, V3.Lp_chr4_0G26010, V3.Lp_chr7_0.1G9248, V3.Lp_chr2_0G7114, V3.Lp_chr2_0G7546, V3.Lp_chr3_0G20910, V3.Lp_chr7_0.1G8028, V3.Lp_chr4_0G760, V3.Lp_chr6_0G874, V3.Lp_chr7_0.1G12186, V3.Lp_chr4_0G11488, V3.Lp_chr2_0G17760, V3.Lp_chr7_0.1G4168, V3.Lp_chr4_0G27954,
V3.Lp_chr5_0G3352, V3.Lp_chr4_0G10088, V3.Lp_chr7_0.1G770, V3.Lp_chr5_0G9174, V3.Lp_chr2_0G14942, V3.Lp_chr6_0G2164, V3.Lp_chr6_0G7074, V3.Lp_chr7_0.1G376, V3.Lp_chr5_0G68, V3.Lp_chr4_0G21106, V3.Lp_chr3_0G19340, V3.Lp_chr3_0G26238, V3.Lp_chr5_0G1908, V3.Lp_chr2_0G712, V3.Lp_chr5_0G10016, V3.Lp_chr2_0G16652, V3.Lp_chr2_0G7144, V3.Lp_chr5_0G12412, V3.Lp_chr2_0G16668, V3.Lp_chr2_0G6230, V3.Lp_chr7_0.1G1358, V3.Lp_chr2_0G22358, V3.Lp_chr3_0G6650, V3.Lp_chr4_0G2394, V3.Lp_chr7_0.1G838,
V3.Lp_chr5_0G1502, V3.Lp_chr7_0.1G7362, V3.Lp_chr5_0G10910, V3.Lp_chr2_0G20894, V3.Lp_chr7_0.1G10848, V3.Lp_chr4_0G6582, V3.Lp_chr5_0G3490, V3.Lp_chr7_0.1G3310, V3.Lp_chr5_0G1812, V3.Lp_chr5_0G18176, V3.Lp_chr1_0G16810, V3.Lp_chr4_0G1634, V3.Lp_chr7_0.1G9444, V3.Lp_chr6_0G6988, V3.Lp_chr2_0G7458, V3.Lp_chr3_0G7822, V3.Lp_chr3_0G18874, V3.Lp_chr2_0G18626, V3.Lp_chr2_0G13970, V3.Lp_chr4_0G19838, V3.Lp_chr3_0G9240, V3.Lp_chr6_0G12316, V3.Lp_chr7_0.1G5492, V3.Lp_chr3_0G18882, V3.Lp_chr4_0G5084,
V3.Lp_chr3_0G19524, V3.Lp_chr2_0G6550, V3.Lp_chr3_0G9570, V3.Lp_chr1_0G12260, V3.Lp_chr3_0G22810, V3.Lp_chr4_0G25932, V3.Lp_chr5_0G1916, V3.Lp_chr4_0G10886, V3.Lp_chr2_0G19930, V3.Lp_chr2_0G7074, V3.Lp_chr2_0G12288, V3.Lp_chr4_0G4642, V3.Lp_chr4_0G998, V3.Lp_chr4_0G28630, V3.Lp_chr6_0G2826, V3.Lp_chr2_0G16672, V3.Lp_chr2_0G7396, V3.Lp_chr3_0G17228, V3.Lp_chr2_0G12270, V3.Lp_chr7_0.1G4782, V3.Lp_chr4_0G4032, V3.Lp_chr2_0G21640, V3.Lp_chr1_0G1816, V3.Lp_chr1_0G19444, V3.Lp_chr2_0G6190,
V3.Lp_chr6_0G2346, V3.Lp_chr2_0G970, V3.Lp_chr1_0G17652, V3.Lp_chr6_0G9956, V3.Lp_chr7_0.1G11508, V3.Lp_chr4_0G25262, V3.Lp_chr3_0G6204, V3.Lp_chr2_0G11196, V3.Lp_chr2_0G7478, V3.Lp_chr3_0G2680, V3.Lp_chr6_0G3266, V3.Lp_chr2_0G12262, V3.Lp_chr7_0.1G4826, V3.Lp_chr3_0G12598, V3.Lp_chr2_0G22988, V3.Lp_chr5_0G18614, V3.Lp_chr4_0G10856, V3.Lp_chr1_0G10216, V3.Lp_chr5_0G18900, V3.Lp_chr7_0.1G11532, V3.Lp_chr1_0G806, V3.Lp_chr6_0G19976, V3.Lp_chr4_0G17736, V3.Lp_chr3_0G9172, V3.Lp_chr5_0G18796,
V3.Lp_chr2_0G16666, V3.Lp_chr7_0.1G6584, V3.Lp_chr7_0.1G8858, V3.Lp_chr3_0G12940, V3.Lp_chr7_0.1G6274, V3.Lp_chr7_0.1G508, V3.Lp_chr6_0G3244, V3.Lp_chr2_0G24732, V3.Lp_chr4_0G3772, V3.Lp_chr1_0G14434, V3.Lp_chr2_0G12272, V3.Lp_chr4_0G9604, V3.Lp_chr2_0G23472, V3.Lp_chr2_0G17458, V3.Lp_chr3_0G10842, V3.Lp_chr5_0G7652, V3.Lp_chr7_0.1G7476, V3.Lp_chr6_0G934, V3.Lp_chr4_0G4624, V3.Lp_chr5_0G13212, V3.Lp_chr5_0G2636, V3.Lp_chr1_0G4422, V3.Lp_chr6_0G14946, V3.Lp_chr2_0G22192, V3.Lp_chr3_0G1502,
V3.Lp_chr5_0G2532, V3.Lp_chr2_0G15586, V3.Lp_chr4_0G13786, V3.Lp_chr7_0.1G11994, V3.Lp_chr2_0G17354, V3.Lp_chr2_0G16056, V3.Lp_chr5_0G2014, V3.Lp_chr4_0G6758, V3.Lp_chr2_0G2158, V3.Lp_chr2_0G22208, V3.Lp_chr1_0G1670, V3.Lp_chr7_0.1G9510, V3.Lp_chr3_0G21532, V3.Lp_chr6_0G14454, V3.Lp_chr6_0G6104, V3.Lp_chr5_0G11490, V3.Lp_chr1_0G1630, V3.Lp_chr7_0.1G9934, V3.Lp_chr3_0G25954, V3.Lp_chr5_0G17118, V3.Lp_chr2_0G5126, V3.Lp_chr3_0G4894, V3.Lp_chr4_0G5302, V3.Lp_chr6_0G7846, V3.Lp_chr6_0G6886,
V3.Lp_chr2_0G22354, V3.Lp_chr3_0G4394, V3.Lp_chr4_0G26556, V3.Lp_chr1_0G11782, V3.Lp_scaffold_636G40, V3.Lp_chr4_0G19502, V3.Lp_chr1_0G1656, V3.Lp_chr3_0G10840, V3.Lp_chr3_0G7948, V3.Lp_chr2_0G15518, V3.Lp_chr5_0G8, V3.Lp_chr4_0G1374, V3.Lp_chr3_0G16248, V3.Lp_chr3_0G5008, V3.Lp_scaffold_639G62, V3.Lp_chr2_0G15688, V3.Lp_chr2_0G7430, V3.Lp_chr1_0G12758, V3.Lp_chr4_0G29504, V3.Lp_chr7_0.1G9860, V3.Lp_chr2_0G5504, V3.Lp_chr3_0G19034, V3.Lp_chr5_0G14844, V3.Lp_chr7_0.1G11772, V3.Lp_chr3_0G21568,
V3.Lp_chr6_0G10338, V3.Lp_chr7_0.1G8854, V3.Lp_chr3_0G14526, V3.Lp_chr3_0G13572, V3.Lp_chr7_0.1G3586, V3.Lp_chr1_0G888, V3.Lp_chr2_0G7440, V3.Lp_chr3_0G17754, V3.Lp_chr2_0G23618, V3.Lp_chr3_0G7728, V3.Lp_chr1_0G6132, V3.Lp_chr4_0G12996, V3.Lp_chr3_0G14670, V3.Lp_chr7_0.1G5310, V3.Lp_chr5_0G9076, V3.Lp_chr4_0G23180, V3.Lp_chr3_0G13294, V3.Lp_chr4_0G26642, V3.Lp_chr7_0.1G2992, V3.Lp_chr1_0G1990, V3.Lp_chr3_0G15166, V3.Lp_chr2_0G8738, V3.Lp_chr2_0G22936, V3.Lp_chr3_0G12398, V3.Lp_chr7_0.1G9324,
V3.Lp_chr2_0G23024, V3.Lp_chr7_0.1G3630, V3.Lp_chr7_0.1G1172, V3.Lp_chr6_0G12152, V3.Lp_chr2_0G758, V3.Lp_chr1_0G6166, V3.Lp_chr6_0G3276, V3.Lp_chr2_0G16798, V3.Lp_chr5_0G15088, V3.Lp_chr4_0G3526, V3.Lp_chr3_0G8280, V3.Lp_chr6_0G10334, V3.Lp_chr6_0G20318, V3.Lp_chr6_0G10090, V3.Lp_chr3_0G14528, V3.Lp_chr6_0G5926, V3.Lp_chr3_0G5014, V3.Lp_chr5_0G13738, V3.Lp_chr1_0G2594, V3.Lp_chr5_0G13666, V3.Lp_chr1_0G804, V3.Lp_chr2_0G7532, V3.Lp_chr4_0G27184, V3.Lp_chr7_0.1G7906, V3.Lp_chr2_0G22188,
V3.Lp_chr6_0G5108, V3.Lp_chr2_0G24900, V3.Lp_chr7_0.1G1796, V3.Lp_chr3_0G16190, V3.Lp_chr4_0G23584, V3.Lp_chr3_0G25916, V3.Lp_chr5_0G9042, V3.Lp_chr3_0G12162, V3.Lp_chr5_0G9958, V3.Lp_chr7_0.1G9220, V3.Lp_chr7_0.1G5314, V3.Lp_chr4_0G1344, V3.Lp_chr3_0G21508, V3.Lp_chr7_0.1G1764, V3.Lp_chr4_0G8358, V3.Lp_chr6_0G12614, V3.Lp_chr4_0G21096, V3.Lp_chr1_0G10528, V3.Lp_chr2_0G6466, V3.Lp_chr7_0.1G10830, V3.Lp_chr5_0G6790, V3.Lp_chr7_0.1G9718, V3.Lp_chr4_0G9610, V3.Lp_chr4_0G2770, V3.Lp_chr4_0G10842,
V3.Lp_chr6_0G4512, V3.Lp_chr4_0G7020, V3.Lp_chr7_0.1G9218, V3.Lp_chr2_0G1808, V3.Lp_chr7_0.1G12484, V3.Lp_chr3_0G1970, V3.Lp_chr5_0G11626, V3.Lp_chr7_0.1G9804, V3.Lp_chr4_0G12756, V3.Lp_chr2_0G7436, V3.Lp_chr2_0G11800, V3.Lp_chr7_0.1G3772, V3.Lp_chr5_0G1850, V3.Lp_chr2_0G6422, V3.Lp_chr3_0G1946, V3.Lp_chr2_0G14738, V3.Lp_scaffold_636G52, V3.Lp_chr3_0G15048, V3.Lp_chr5_0G12444, V3.Lp_chr6_0G5074, V3.Lp_chr4_0G5586, V3.Lp_chr6_0G13112, V3.Lp_chr2_0G22352, V3.Lp_chr2_0G20446, V3.Lp_chr1_0G14624,
V3.Lp_chr7_0.1G8088, V3.Lp_chr3_0G14304, V3.Lp_chr1_0G6690, V3.Lp_chr2_0G7944, V3.Lp_chr5_0G12500, V3.Lp_chr4_0G25026, V3.Lp_chr6_0G5568, V3.Lp_chr1_0G19612, V3.Lp_chr2_0G18114, V3.Lp_chr6_0G15036, V3.Lp_chr7_0.1G1142, V3.Lp_chr7_0.1G6940, V3.Lp_chr6_0G18054, V3.Lp_chr2_0G20462, V3.Lp_chr3_0G21290, V3.Lp_chr5_0G12436, V3.Lp_chr1_0G14942, V3.Lp_chr6_0G19278, V3.Lp_chr6_0G6822, V3.Lp_chr6_0G7806, V3.Lp_chr4_0G15438, V3.Lp_chr1_0G13646, V3.Lp_chr2_0G11478, V3.Lp_chr2_0G16902, V3.Lp_chr5_0G12406,
V3.Lp_chr2_0G17962, V3.Lp_chr4_0G28472, V3.Lp_chr1_0G14320, V3.Lp_chr2_0G18322, V3.Lp_chr7_0.1G12308, V3.Lp_chr4_0G12078, V3.Lp_chr3_0G24804, V3.Lp_chr7_0.1G11592, V3.Lp_chr6_0G12812, V3.Lp_chr6_0G19058, V3.Lp_chr2_0G4442, V3.Lp_chr4_0G18266, V3.Lp_chr6_0G19066, V3.Lp_chr4_0G10458, V3.Lp_chr4_0G6422, V3.Lp_chr5_0G18610, V3.Lp_chr5_0G17400, V3.Lp_chr2_0G1268, V3.Lp_chr7_0.1G3550, V3.Lp_chr5_0G9310, V3.Lp_chr5_0G1858, V3.Lp_chr5_0G18184, V3.Lp_chr1_0G2352, V3.Lp_chr1_0G1302, V3.Lp_chr5_0G9420,
V3.Lp_chr5_0G252, V3.Lp_chr2_0G6234, V3.Lp_chr6_0G13120, V3.Lp_chr2_0G1388, V3.Lp_chr4_0G21188, V3.Lp_chr2_0G13590, V3.Lp_chr1_0G4636, V3.Lp_chr4_0G840, V3.Lp_chr7_0.1G6440, V3.Lp_chr2_0G7820, V3.Lp_chr3_0G9820, V3.Lp_chr5_0G11648, V3.Lp_chr3_0G23434, V3.Lp_chr4_0G1640, V3.Lp_chr4_0G726, V3.Lp_chr7_0.1G8240, V3.Lp_chr2_0G12294, V3.Lp_chr5_0G9696, V3.Lp_chr4_0G22624, V3.Lp_chr1_0G2216, V3.Lp_scaffold_636G46, V3.Lp_chr6_0G1732, V3.Lp_chr7_0.1G3344, V3.Lp_chr6_0G96, V3.Lp_chr4_0G28756,
V3.Lp_chr4_0G1408, V3.Lp_chr4_0G28040, V3.Lp_chr4_0G28588, V3.Lp_chr6_0G12654, V3.Lp_chr1_0G2668, V3.Lp_chr6_0G2864, V3.Lp_chr1_0G7456, V3.Lp_chr2_0G1390, V3.Lp_chr4_0G7822, V3.Lp_chr3_0G6070, V3.Lp_chr4_0G27408, V3.Lp_chr4_0G13004, V3.Lp_chr3_0G14624, V3.Lp_chr2_0G12062, V3.Lp_chr6_0G19624, V3.Lp_chr4_0G7326, V3.Lp_chr5_0G164, V3.Lp_chr1_0G5494, V3.Lp_chr7_0.1G12148, V3.Lp_chr3_0G17784, V3.Lp_chr4_0G17906, V3.Lp_chr4_0G3010, V3.Lp_chr6_0G11918, V3.Lp_chr2_0G3168, V3.Lp_chr3_0G9024,
V3.Lp_chr6_0G9958, V3.Lp_chr1_0G2274, V3.Lp_chr3_0G17344, V3.Lp_chr4_0G19394, V3.Lp_chr3_0G15712, V3.Lp_chr3_0G4632, V3.Lp_chr1_0G2062, V3.Lp_chr6_0G3212, V3.Lp_chr6_0G10492, V3.Lp_chr3_0G21836, V3.Lp_chr3_0G23404, V3.Lp_chr6_0G886, V3.Lp_chr5_0G1404, V3.Lp_chr7_0.1G7032, V3.Lp_chr7_0.1G3276, V3.Lp_chr2_0G22206, V3.Lp_chr7_0.1G1632, V3.Lp_chr4_0G10852, V3.Lp_chr1_0G16342, V3.Lp_chr6_0G11524, V3.Lp_chr4_0G13294, V3.Lp_chr1_0G14974, V3.Lp_chr2_0G9412, V3.Lp_chr2_0G21160, V3.Lp_chr5_0G2116,
V3.Lp_chr7_0.1G1296

Protein modification > phosphorylation > protein kinase (CDC7) (1):
V3.Lp_chr1_0G11216

Protein modification > phosphorylation > protein kinase (Haspin) (1):
V3.Lp_chr2_0G3998

Protein modification > phosphorylation > bifunctional protein kinase and mRNA endoribonuclease (IRE) (1):
- V3.Lp_chr2_0G8872

Protein modification > phosphorylation > protein kinase (NAK) (4):
- V3.Lp_chr5_0G10666
- V3.Lp_chr5_0G12030
- V3.Lp_chr5_0G10148
- V3.Lp_chr6_0G10776

Protein modification > phosphorylation > protein kinase (NEK) (5):
V3.Lp_chr1_0G16174, V3.Lp_chr2_0G11084, V3.Lp_chr3_0G20274, V3.Lp_chr5_0G1734, V3.Lp_chr6_0G10754

Protein modification > phosphorylation > protein kinase (SCY1) (1):
- V3.Lp_chr6_0G20694

Protein modification > phosphorylation > protein kinase (TTK) (1):
- V3.Lp_chr4_0G7308

Protein modification > phosphorylation > protein kinase (ULK) (5):
V3.Lp_chr2_0G408, V3.Lp_chr3_0G9988, V3.Lp_chr4_0G11988, V3.Lp_chr4_0G22534, V3.Lp_chr4_0G27650

Protein modification > phosphorylation > protein kinase (VPS15) (1):
V3.Lp_chr6_0G18646

Protein modification > phosphorylation > protein kinase (WEE) (1):
- V3.Lp_chr6_0G1362

Protein modification > phosphorylation > STE protein kinase superfamily (57):
V3.Lp_chr3_0G15498, V3.Lp_chr2_0G19538, V3.Lp_chr4_0G22816, V3.Lp_chr4_0G6898, V3.Lp_chr1_0G15342, V3.Lp_chr7_0.1G3332, V3.Lp_chr4_0G28834, V3.Lp_chr3_0G15504, V3.Lp_chr1_0G15352, V3.Lp_chr5_0G12192, V3.Lp_chr6_0G13342, V3.Lp_chr5_0G7348, V3.Lp_chr6_0G18286, V3.Lp_chr3_0G15446, V3.Lp_chr2_0G12676, V3.Lp_chr5_0G4130, V3.Lp_chr3_0G15490, V3.Lp_chr6_0G17056, V3.Lp_chr7_0.1G878, V3.Lp_chr1_0G3132, V3.Lp_chr7_0.1G5720, V3.Lp_chr5_0G12090, V3.Lp_chr3_0G12984, V3.Lp_chr3_0G15470, V3.Lp_chr6_0G10008,
V3.Lp_chr1_0G15346, V3.Lp_chr6_0G13128, V3.Lp_chr4_0G10912, V3.Lp_chr7_0.1G8404, V3.Lp_chr2_0G8080, V3.Lp_chr3_0G15500, V3.Lp_chr3_0G10786, V3.Lp_chr4_0G11158, V3.Lp_chr4_0G6894, V3.Lp_chr1_0G15370, V3.Lp_chr1_0G15378, V3.Lp_chr5_0G8784, V3.Lp_chr6_0G8232, V3.Lp_chr1_0G9922, V3.Lp_chr4_0G58, V3.Lp_chr7_0.1G8416, V3.Lp_chr3_0G15440, V3.Lp_chr6_0G6186, V3.Lp_chr7_0.1G8410, V3.Lp_chr3_0G15438, V3.Lp_chr4_0G5254, V3.Lp_chr2_0G6308, V3.Lp_chr2_0G17006, V3.Lp_chr1_0G15362, V3.Lp_chr4_0G19732,
V3.Lp_chr1_0G736, V3.Lp_chr4_0G7320, V3.Lp_chr6_0G5350, V3.Lp_chr4_0G4942, V3.Lp_chr4_0G6874, V3.Lp_chr4_0G26376, V3.Lp_chr4_0G19702

Protein modification > phosphorylation > protein kinase (TLK) (1):
V3.Lp_chr4_0G5362

Protein modification > phosphorylation > atypical protein kinase (RIO) (2):
- V3.Lp_chr3_0G21444
- V3.Lp_chr7_0.1G4070

Protein modification > phosphorylation > atypical protein kinase (ABC1) (13):
V3.Lp_chr1_0G6486, V3.Lp_chr4_0G20354, V3.Lp_chr4_0G10996, V3.Lp_chr2_0G9014, V3.Lp_chr6_0G20082, V3.Lp_chr2_0G23226, V3.Lp_chr3_0G11186, V3.Lp_chr4_0G7546, V3.Lp_chr5_0G10300, V3.Lp_chr2_0G22510, V3.Lp_chr4_0G15030, V3.Lp_chr5_0G4860, V3.Lp_chr7_0.1G10584

Protein modification > phosphorylation > bifunctional cGMP-dependent protein kinase and phosphatase (PKG) (1):
- V3.Lp_chr6_0G7860

Protein modification > phosphorylation > protein tyrosine phosphatase (PTP) superfamily (5):
V3.Lp_chr4_0G11748, V3.Lp_chr5_0G6984, V3.Lp_chr5_0G7096, V3.Lp_chr6_0G17148, V3.Lp_chr7_0.1G4584

Protein modification > phosphorylation > protein serine/threonine phosphatase superfamily (97):
- V3.Lp_chr1_0G10422
- V3.Lp_chr1_0G10606
- V3.Lp_chr1_0G13910
- V3.Lp_chr1_0G13920
- V3.Lp_chr1_0G15614
- V3.Lp_chr1_0G166
- V3.Lp_chr1_0G18850
- V3.Lp_chr1_0G19500
- V3.Lp_chr1_0G19808
- V3.Lp_chr1_0G2924
- V3.Lp_chr1_0G3260
- V3.Lp_chr1_0G3290
- V3.Lp_chr1_0G3300
- V3.Lp_chr1_0G3362
- V3.Lp_chr1_0G3642
- V3.Lp_chr1_0G4116
- V3.Lp_chr1_0G4226
- V3.Lp_chr1_0G4822
- V3.Lp_chr1_0G8530
- V3.Lp_chr1_0G954
- V3.Lp_chr1_0G9616
- V3.Lp_chr2_0G10530
- V3.Lp_chr2_0G12182
- V3.Lp_chr2_0G17192
- V3.Lp_chr2_0G19890
- V3.Lp_chr2_0G20834
- V3.Lp_chr2_0G21998
- V3.Lp_chr2_0G22114
- V3.Lp_chr2_0G224
- V3.Lp_chr2_0G23150
- V3.Lp_chr2_0G444
- V3.Lp_chr2_0G580
- V3.Lp_chr2_0G7794
- V3.Lp_chr2_0G8086
- V3.Lp_chr2_0G84
- V3.Lp_chr3_0G11320
- V3.Lp_chr3_0G11474
- V3.Lp_chr3_0G13182
- V3.Lp_chr3_0G14088
- V3.Lp_chr3_0G15094
- V3.Lp_chr3_0G15350
- V3.Lp_chr3_0G15828
- V3.Lp_chr3_0G15850
- V3.Lp_chr3_0G1586
- V3.Lp_chr3_0G16178
- V3.Lp_chr3_0G20046
- V3.Lp_chr3_0G25920
- V3.Lp_chr3_0G7876
- V3.Lp_chr4_0G10112
- V3.Lp_chr4_0G10432
- V3.Lp_chr4_0G10654
- V3.Lp_chr4_0G1154
- V3.Lp_chr4_0G14288
- V3.Lp_chr4_0G17438
- V3.Lp_chr4_0G17992
- V3.Lp_chr4_0G18926
- V3.Lp_chr4_0G19014
- V3.Lp_chr4_0G19744
- V3.Lp_chr4_0G20160
- V3.Lp_chr4_0G2064
- V3.Lp_chr4_0G22182
- V3.Lp_chr4_0G22546
- V3.Lp_chr4_0G2468
- V3.Lp_chr4_0G25658
- V3.Lp_chr4_0G3322
- V3.Lp_chr4_0G56
- V3.Lp_chr4_0G8922
- V3.Lp_chr5_0G10280
- V3.Lp_chr5_0G10294
- V3.Lp_chr5_0G10748
- V3.Lp_chr5_0G11314
- V3.Lp_chr5_0G2670
- V3.Lp_chr5_0G3262
- V3.Lp_chr5_0G6620
- V3.Lp_chr5_0G8934
- V3.Lp_chr6_0G13796
- V3.Lp_chr6_0G17646
- V3.Lp_chr6_0G18832
- V3.Lp_chr6_0G19272
- V3.Lp_chr6_0G2980
- V3.Lp_chr6_0G5416
- V3.Lp_chr6_0G5830
- V3.Lp_chr6_0G6862
- V3.Lp_chr6_0G7122
- V3.Lp_chr6_0G8844
- V3.Lp_chr7_0.1G10704
- V3.Lp_chr7_0.1G12288
- V3.Lp_chr7_0.1G1280
- V3.Lp_chr7_0.1G3066
- V3.Lp_chr7_0.1G3500
- V3.Lp_chr7_0.1G5240
- V3.Lp_chr7_0.1G7350
- V3.Lp_chr7_0.1G7630
- V3.Lp_chr7_0.1G8946
- V3.Lp_chr7_0.1G9244
- V3.Lp_chr7_0.1G9368
- V3.Lp_chr7_0.1G9670

Protein modification > phosphorylation > protein aspartate phosphatase superfamily (21):
V3.Lp_chr1_0G13244 V3.Lp_chr1_0G17434 V3.Lp_chr1_0G18398 V3.Lp_chr2_0G12726 V3.Lp_chr2_0G15260 V3.Lp_chr2_0G15430 V3.Lp_chr2_0G18248 V3.Lp_chr3_0G13514 V3.Lp_chr3_0G14318 V3.Lp_chr3_0G18190 V3.Lp_chr3_0G20944 V3.Lp_chr3_0G21062 V3.Lp_chr3_0G25332 V3.Lp_chr4_0G15620 V3.Lp_chr4_0G5248 V3.Lp_chr5_0G18720 V3.Lp_chr5_0G18764 V3.Lp_chr6_0G12338 V3.Lp_chr7_0.1G11598 V3.Lp_chr7_0.1G196 V3.Lp_scaffold_2389G2

Protein modification > phosphorylation > protein dual-specifity phosphatase families (6):
V3.Lp_chr1_0G1294, V3.Lp_chr1_0G7720, V3.Lp_chr3_0G11136, V3.Lp_chr3_0G11338, V3.Lp_chr5_0G8188, V3.Lp_chr7_0.1G3120

Protein modification > phosphorylation > CMGC protein kinase superfamily (65):
V3.Lp_chr1_0G2514, V3.Lp_chr6_0G14070, V3.Lp_chr5_0G6602, V3.Lp_chr4_0G5026, V3.Lp_chr7_0.1G1508, V3.Lp_chr7_0.1G10504, V3.Lp_chr1_0G11912, V3.Lp_chr3_0G16012, V3.Lp_chr7_0.1G10922, V3.Lp_chr3_0G9782, V3.Lp_chr1_0G14334, V3.Lp_chr2_0G12874, V3.Lp_chr2_0G18632, V3.Lp_chr7_0.1G2206, V3.Lp_chr6_0G10952, V3.Lp_chr3_0G18184, V3.Lp_chr6_0G1360, V3.Lp_chr4_0G7078, V3.Lp_chr1_0G10058, V3.Lp_chr2_0G380, V3.Lp_chr3_0G7788, V3.Lp_chr7_0.1G8450, V3.Lp_chr2_0G5682, V3.Lp_chr6_0G12664, V3.Lp_chr2_0G2624,
V3.Lp_chr4_0G1500, V3.Lp_chr2_0G20578, V3.Lp_chr6_0G9666, V3.Lp_chr4_0G27572, V3.Lp_chr3_0G13516, V3.Lp_chr1_0G10236, V3.Lp_chr7_0.1G342, V3.Lp_chr7_0.1G6734, V3.Lp_chr4_0G5460, V3.Lp_chr4_0G20412, V3.Lp_chr7_0.1G3752, V3.Lp_chr2_0G8424, V3.Lp_chr7_0.1G10624, V3.Lp_chr4_0G1038, V3.Lp_chr1_0G13286, V3.Lp_chr3_0G22824, V3.Lp_chr4_0G10706, V3.Lp_chr7_0.1G8632, V3.Lp_chr3_0G11022, V3.Lp_chr1_0G18404, V3.Lp_chr3_0G24908, V3.Lp_chr5_0G744, V3.Lp_chr3_0G19166, V3.Lp_chr1_0G19056, V3.Lp_chr6_0G2874,
V3.Lp_chr4_0G19564, V3.Lp_chr1_0G5490, V3.Lp_chr7_0.1G1030, V3.Lp_chr5_0G18754, V3.Lp_chr6_0G9908, V3.Lp_chr2_0G8720, V3.Lp_chr6_0G14108, V3.Lp_chr3_0G7980, V3.Lp_chr6_0G9250, V3.Lp_chr3_0G14314, V3.Lp_chr1_0G19280, V3.Lp_chr1_0G3264, V3.Lp_chr6_0G11158, V3.Lp_chr1_0G14830, V3.Lp_chr7_0.1G10622

Protein modification > phosphorylation > CK protein kinase superfamily (18):
V3.Lp_chr1_0G19882 V3.Lp_chr1_0G8494 V3.Lp_chr2_0G11318 V3.Lp_chr3_0G12514 V3.Lp_chr3_0G15668 V3.Lp_chr3_0G17278 V3.Lp_chr3_0G19564 V3.Lp_chr3_0G6832 V3.Lp_chr3_0G8090 V3.Lp_chr4_0G3966 V3.Lp_chr4_0G3968 V3.Lp_chr4_0G3970 V3.Lp_chr4_0G4912 V3.Lp_chr5_0G4128 V3.Lp_chr5_0G768 V3.Lp_chr6_0G12084 V3.Lp_chr6_0G19912 V3.Lp_chr6_0G7872

Protein modification > phosphorylation > CAMK protein kinase superfamily (90):
- V3.Lp_chr1_0G11300
- V3.Lp_chr1_0G14066
- V3.Lp_chr1_0G14086
- V3.Lp_chr1_0G14438
- V3.Lp_chr1_0G14832
- V3.Lp_chr1_0G15860
- V3.Lp_chr1_0G19406
- V3.Lp_chr1_0G2796
- V3.Lp_chr1_0G2798
- V3.Lp_chr1_0G2812
- V3.Lp_chr1_0G5516
- V3.Lp_chr1_0G5900
- V3.Lp_chr2_0G11994
- V3.Lp_chr2_0G14560
- V3.Lp_chr2_0G14688
- V3.Lp_chr2_0G14692
- V3.Lp_chr2_0G15086
- V3.Lp_chr2_0G16868
- V3.Lp_chr2_0G17896
- V3.Lp_chr2_0G19166
- V3.Lp_chr2_0G19170
- V3.Lp_chr2_0G19912
- V3.Lp_chr2_0G19914
- V3.Lp_chr2_0G2978
- V3.Lp_chr2_0G3802
- V3.Lp_chr2_0G4022
- V3.Lp_chr2_0G4724
- V3.Lp_chr2_0G4864
- V3.Lp_chr2_0G7884
- V3.Lp_chr2_0G9618
- V3.Lp_chr3_0G11014
- V3.Lp_chr3_0G1278
- V3.Lp_chr3_0G13334
- V3.Lp_chr3_0G13614
- V3.Lp_chr3_0G16604
- V3.Lp_chr3_0G16814
- V3.Lp_chr3_0G17972
- V3.Lp_chr3_0G18178
- V3.Lp_chr3_0G18550
- V3.Lp_chr3_0G20530
- V3.Lp_chr3_0G22694
- V3.Lp_chr3_0G7730
- V3.Lp_chr3_0G7736
- V3.Lp_chr4_0G12580
- V3.Lp_chr4_0G12948
- V3.Lp_chr4_0G13026
- V3.Lp_chr4_0G16332
- V3.Lp_chr4_0G18072
- V3.Lp_chr4_0G18614
- V3.Lp_chr4_0G19640
- V3.Lp_chr4_0G20880
- V3.Lp_chr4_0G21608
- V3.Lp_chr4_0G27376
- V3.Lp_chr4_0G27440
- V3.Lp_chr4_0G3016
- V3.Lp_chr4_0G4110
- V3.Lp_chr4_0G4130
- V3.Lp_chr4_0G464
- V3.Lp_chr4_0G4932
- V3.Lp_chr4_0G7988
- V3.Lp_chr4_0G9790
- V3.Lp_chr5_0G12972
- V3.Lp_chr5_0G12994
- V3.Lp_chr5_0G16468
- V3.Lp_chr5_0G17686
- V3.Lp_chr5_0G5684
- V3.Lp_chr5_0G6060
- V3.Lp_chr5_0G6584
- V3.Lp_chr5_0G8254
- V3.Lp_chr5_0G8800
- V3.Lp_chr6_0G10372
- V3.Lp_chr6_0G10378
- V3.Lp_chr6_0G10416
- V3.Lp_chr6_0G13658
- V3.Lp_chr6_0G1586
- V3.Lp_chr6_0G17604
- V3.Lp_chr6_0G19978
- V3.Lp_chr6_0G19984
- V3.Lp_chr6_0G20008
- V3.Lp_chr6_0G20752
- V3.Lp_chr6_0G3330
- V3.Lp_chr6_0G5230
- V3.Lp_chr6_0G9506
- V3.Lp_chr7_0.1G2828
- V3.Lp_chr7_0.1G388
- V3.Lp_chr7_0.1G4236
- V3.Lp_chr7_0.1G5048
- V3.Lp_chr7_0.1G5390
- V3.Lp_chr7_0.1G8778
- V3.Lp_chr7_0.1G9618

Protein modification > phosphorylation > AGC protein kinase superfamily (22):
- V3.Lp_chr1_0G11180
- V3.Lp_chr1_0G17340
- V3.Lp_chr1_0G5044
- V3.Lp_chr1_0G5858
- V3.Lp_chr1_0G8490
- V3.Lp_chr2_0G13916
- V3.Lp_chr2_0G15292
- V3.Lp_chr2_0G3162
- V3.Lp_chr3_0G20612
- V3.Lp_chr3_0G8516
- V3.Lp_chr4_0G21008
- V3.Lp_chr4_0G6988
- V3.Lp_chr5_0G10372
- V3.Lp_chr5_0G14938
- V3.Lp_chr5_0G15346
- V3.Lp_chr5_0G1960
- V3.Lp_chr5_0G2824
- V3.Lp_chr5_0G5792
- V3.Lp_chr5_0G9454
- V3.Lp_chr6_0G8424
- V3.Lp_chr7_0.1G3006
- V3.Lp_chr7_0.1G3610

Protein modification > phosphorylation > protein kinase (Aurora) (2):
V3.Lp_chr4_0G4906, V3.Lp_chr3_0G8392

Protein modification > phosphorylation > protein kinase (BUB) (1):
V3.Lp_chr2_0G8028

Protein modification > phosphorylation > protein kinase (BUD32) (1):
V3.Lp_chr3_0G21102

Identifier: 18.4
Parent bin: Protein modification
Child terms with annotated genes: Protein modification > phosphorylation > TKL protein kinase superfamily (751); Protein modification > phosphorylation > protein kinase (CDC7) (1); Protein modification > phosphorylation > protein kinase (Haspin) (1); Protein modification > phosphorylation > bifunctional protein kinase and mRNA endoribonuclease (IRE) (1); Protein modification > phosphorylation > protein kinase (NAK) (4); Protein modification > phosphorylation > protein kinase (NEK) (5); Protein modification > phosphorylation > protein kinase (SCY1) (1); Protein modification > phosphorylation > protein kinase (TTK) (1); Protein modification > phosphorylation > protein kinase (ULK) (5); Protein modification > phosphorylation > protein kinase (VPS15) (1); Protein modification > phosphorylation > protein kinase (WEE) (1); Protein modification > phosphorylation > STE protein kinase superfamily (57); Protein modification > phosphorylation > protein kinase (TLK) (1); Protein modification > phosphorylation > atypical protein kinase (RIO) (2); Protein modification > phosphorylation > atypical protein kinase (ABC1) (13); Protein modification > phosphorylation > bifunctional cGMP-dependent protein kinase and phosphatase (PKG) (1); Protein modification > phosphorylation > protein tyrosine phosphatase (PTP) superfamily (5); Protein modification > phosphorylation > protein serine/threonine phosphatase superfamily (97); Protein modification > phosphorylation > protein aspartate phosphatase superfamily (21); Protein modification > phosphorylation > protein dual-specifity phosphatase families (6); Protein modification > phosphorylation > CMGC protein kinase superfamily (65); Protein modification > phosphorylation > CK protein kinase superfamily (18); Protein modification > phosphorylation > CAMK protein kinase superfamily (90); Protein modification > phosphorylation > AGC protein kinase superfamily (22); Protein modification > phosphorylation > protein kinase (Aurora) (2); Protein modification > phosphorylation > protein kinase (BUB) (1); Protein modification > phosphorylation > protein kinase (BUD32) (1)
